7,8-dihydroneopterin triphosphate biosynthesis in Usitatibacter rugosus

Class: Cofactor biosynthesis. Proteins placed by automatic annotation (unreviewed entries).

Sub-pathway: 7,8-dihydroneopterin triphosphate from GTP
Step 1 of 1: GTP cyclohydrolase I (EC 3.5.4.16). Genes: folE (DSM104443_02226, A0A6M4GXD6), folE2 (DSM104443_03706, A0A6M4GZX8)
  GTP + H2O = 7,8-dihydroneopterin 3'-triphosphate + formate + H(+) [RHEA:17473]
